Ethanolamine degradation in Zavarzinia compransoris

Class: Amine and polyamine degradation. Proteins placed by automatic annotation (unreviewed entries).

Member: ethanolamine ammonia-lyase (EC 4.3.1.7). Genes: eutB (DKG75_14600, A0A317DZP4), eutC (DKG75_14595, A0A317E2T2)
  ethanolamine = acetaldehyde + NH4(+) [RHEA:15313]
